Selenocompound metabolism in Pseudomonas kurunegalensis
Subsystem of 485880.11 (emmamglass/ProbioticsAndWomensHealth), a genome-scale metabolic model of Pseudomonas kurunegalensis. It holds 9 reactions and 33 genes.
The model file names no subsystems; reactions are grouped by the subsystem or pathway that their identifiers have in BiGG, VMH, KEGG or MetaCyc, so a group may be only a fragment of its pathway.
Identifiers like acry:AC20117_02190 are KEGG genes, often of other species, which seem to stand in for this genome's matching genes.

1. ATP:selenate adenylyltransferase, EC 2.7.7.4
   Selenate + ATP <=> Adenylylselenate + PPi  (cytosol)
   Genes: acry:AC20117_02190 or mno:Mnod_1799 or ppt:PPS_4388 or rpe:RPE_1761 or ncb:C0V82_26345 or pmob:HG718_01310 or nio:NITINOP_1277 or cdq:BOQ54_18705 or nja:NSJP_1464 or maqu:Maq22A_c18930 or ppg:PputGB1_4545 or pgb:H744_2c0011

2. Se-methyl-L-selenocysteine methaneselenol-lyase (deaminating; pyruvate-forming), EC 4.4.1.16
   Se-Methylselenocysteine + H2O <=> NH3 + Pyruvate + Methaneselenol  (cytosol)
   Genes: pput:L483_25075

3. Selenomethionine methanethiol-lyase (deaminating), EC 4.4.1.1, 4.4.1.11
   Selenomethionine + H2O <=> Methaneselenol + NH3 + 2-Oxobutyrate  (cytosol)
   Genes: cbi:CLJ_B0032 or pput:L483_25075 or ppuh:B479_22055

4. methaneselenol:NADP+ oxidoreductase, EC 1.8.1.9
   Methylselenic acid + 2 NADPH + 3 H+ <=> 2 H2O + 2 NADP + Methaneselenol  (cytosol)
   Genes: mhib:MHIB_16910 or goq:ACH46_10195 or sali:L593_11230 or acti:UA75_19430 or ton:TON_1603 or fae:FAES_1152 or ipo:Ilyop_2474

5. 5-methyltetrahydropteroyltri-L-glutamate:L-selenohomocysteine Se-methyltransferase, EC 2.1.1.13, 2.1.1.14
   Selenohomocysteine + 5-Methyltetrahydropteroyltri-L-glutamate <=> Tetrahydropteroyltri-L-glutamate + Selenomethionine  (cytosol)
   Genes: ppx:T1E_2702 or ppb:PPUBIRD1_4334 or daa:AKL17_2636 or gry:D7I44_01340 or ppf:Pput_3320

6. O-phosphorylhomoserine phosphate-lyase (adding selenocysteine), EC 2.5.1.48
   O-Phosphorylhomoserine + Selenocysteine <=> Phosphate + Selenocystathionine  (cytosol)
   Genes: pmon:X969_01705

7. Hydrogen selenide:NADP+ oxidoreductase, EC 1.8.1.-, 1.8.1.9
   Selenite + 3 NADPH + 4 H+ <=> 3 H2O + 3 NADP + Selenide  (cytosol)
   Genes: mhib:MHIB_16910 or goq:ACH46_10195 or sali:L593_11230 or acti:UA75_19430 or ton:TON_1603 or fae:FAES_1152 or ipo:Ilyop_2474

8. Selenide,Water Dikinase, EC 2.7.9.3
   Selenide + H2O + ATP <=> Selenophosphate + Phosphate + AMP + H+  (cytosol)
   Genes: pud:G9Q38_09400 or bmed:GYM46_14115 or ppun:PP4_44560 or tni:TVNIR_2414

9. Selenocysteine synthase, EC 2.9.1.1
   L-Seryl-tRNA(Sec) + Selenophosphate <=> L-Selenocysteinyl-tRNA(Sec) + Phosphate + 2 H+  (cytosol)
   Genes: ppt:PPS_0490

Genes: acry:AC20117_02190, mno:Mnod_1799, ppt:PPS_4388, rpe:RPE_1761, ncb:C0V82_26345, pmob:HG718_01310, nio:NITINOP_1277, cdq:BOQ54_18705, nja:NSJP_1464, maqu:Maq22A_c18930, ppg:PputGB1_4545, pgb:H744_2c0011, cbi:CLJ_B0032, pput:L483_25075, ppuh:B479_22055, pud:G9Q38_09400, bmed:GYM46_14115, ppun:PP4_44560, tni:TVNIR_2414, ppx:T1E_2702, ppb:PPUBIRD1_4334, daa:AKL17_2636, gry:D7I44_01340, ppf:Pput_3320, pmon:X969_01705, mhib:MHIB_16910, goq:ACH46_10195, sali:L593_11230, acti:UA75_19430, ton:TON_1603, fae:FAES_1152, ipo:Ilyop_2474, ppt:PPS_0490